Mismatch repair - Kaistella faecalis
KEGG pathway cfae03430
Organism: Kaistella faecalis (Prokaryotes > Bacteria > Bacteroidota > Kaistella)
Derived from the reference map by orthology, which does not show that the pathway is active here.
Class: Genetic Information Processing > Replication and repair

DNA mismatch repair (MMR) is a highly conserved biological pathway that plays a key role in maintaining genomic stability. MMR corrects DNA mismatches generated during DNA replication, thereby preventing mutations from becoming permanent in dividing cells. MMR also suppresses homologous recombination and was recently shown to play a role in DNA damage signaling. Defects in MMR are associated with genome-wide instability, predisposition to certain types of cancer including HNPCC, resistance to certain chemotherapeutic agents, and abnormalities in meiosis and sterility in mammalian systems. The Escherichia coli MMR pathway has been extensively studied and is well characterized. In E. coli, the mismatch-activated MutS-MutL-ATP complex licenses MutH to incise the nearest unmethylated GATC sequence. UvrD and an exonuclease generate a gap. This gap is filled by pol III and DNA ligase. The GATC sites are then methylated by Dam. Several human MMR proteins have been identified based on their homology to E. coli MMR proteins. These include human homologs of MutS and MutL. Although E. coli MutS and MutL proteins are homodimers, human MutS and MutL homologs are heterodimers. The role of hemimethylated dGATC sites as a signal for strand discrimination is not conserved from E. coli to human. Human MMR is presumed to be nick-directed in vivo, and is thought to discriminate daughter and template strands using a strand-specific nick.

Genes
mutS (LL667_06015): DNA mismatch repair protein MutS [K03555]
LL667_09295: DNA mismatch repair protein MutS [K07456]
mutL (LL667_06660): DNA mismatch repair endonuclease MutL [K03572]
LL667_01975: UvrD-helicase domain-containing protein [K03657; EC 5.6.2.4]
recJ (LL667_05310): single-stranded-DNA-specific exonuclease RecJ [K07462; EC 3.1.-.-]
ssb (LL667_03395): single-stranded DNA-binding protein [K03111]
dnaE (LL667_07165): DNA polymerase III subunit alpha [K02337; EC 2.7.7.7]
dnaE (LL667_11470): DNA polymerase III subunit alpha [K02337; EC 2.7.7.7]
dnaN (LL667_11515): DNA polymerase III subunit beta [K02338; EC 2.7.7.7]
dnaX (LL667_01070): DNA polymerase III subunit gamma/tau [K02343; EC 2.7.7.7]
holA (LL667_11325): DNA polymerase III subunit delta [K02340; EC 2.7.7.7]
LL667_00765: DNA polymerase III subunit [K02341; EC 2.7.7.7]
LL667_03165: 3'-5' exonuclease [K02342; EC 2.7.7.7]
LL667_07515: 3'-5' exonuclease [K02342; EC 2.7.7.7]
LL667_10875: 3'-5' exonuclease [K02342; EC 2.7.7.7]
ligA (LL667_11345): NAD-dependent DNA ligase LigA [K01972; EC 6.5.1.2]
